MapMan bin: Vesicle trafficking > exocytic trafficking > exocytosis regulation > Exocyst-associated SCD complex > component SCD2
Species: Oryza sativa ssp. indica
Database: MapMan bin assignment (PLAZA 5.0)
Identifier: 22.5.2.1.2
Parent bin: Vesicle trafficking > exocytic trafficking > exocytosis regulation > Exocyst-associated SCD complex

Genes assigned to this bin (1):
- OsR498G1120235900.01
